A KEGG organism pathway
Organism: Paucilactobacillus nenjiangensis (Prokaryotes > Bacteria > Bacilli > Paucilactobacillus)
The steps and any description are KEGG's general ones. This genome's genes are matched to them by orthology.

Reaction sequence 1
(1) beta-D-Glucose 6-phosphate => D-Glucono-1,5-lactone 6-phosphate. beta-D-Glucose 6-phosphate + NADP+ <=> D-Glucono-1,5-lactone 6-phosphate + NADPH + H+ (R02736, EC 1.1.1.363, 1.1.1.49). Catalysed by glucose-6-phosphate 1-dehydrogenase: F0161_01795. Alternatively: beta-D-Glucose 6-phosphate + NAD+ <=> D-Glucono-1,5-lactone 6-phosphate + NADH + H+ (R10907, EC 1.1.1.363). Catalysed by glucose-6-phosphate 1-dehydrogenase: F0161_01795.
(2) D-Glucono-1,5-lactone 6-phosphate => 6-Phospho-D-gluconate. D-Glucono-1,5-lactone 6-phosphate + H2O <=> 6-Phospho-D-gluconate (R02035, EC 3.1.1.31). Catalysed by 6-phosphogluconolactonase: F0161_07800.
(3) 6-Phospho-D-gluconate => D-Ribulose 5-phosphate. 6-Phospho-D-gluconate + NADP+ <=> D-Ribulose 5-phosphate + CO2 + NADPH + H+ (R01528, EC 1.1.1.44). Catalysed by 6-phosphogluconate dehydrogenase: gndA (F0161_01775), gnd (F0161_01895). Alternatively: 6-Phospho-D-gluconate + NAD+ <=> D-Ribulose 5-phosphate + CO2 + NADH + H+ (R10221, EC 1.1.1.343). Catalysed by 6-phosphogluconate dehydrogenase: gndA, gnd.
(4) D-Ribulose 5-phosphate <=> D-Xylulose 5-phosphate (R01529, EC 5.1.3.1). Catalysed by ribulose-phosphate 3-epimerase: F0161_05505.
(5) From the product of step 3: D-Ribulose 5-phosphate <=> D-Ribose 5-phosphate. D-Ribose 5-phosphate <=> D-Ribulose 5-phosphate (R01056, EC 5.3.1.6). Catalysed by ribose 5-phosphate isomerase A: rpiA (F0161_03045), rpiA (F0161_04280).
(6) D-Ribose 5-phosphate + D-Xylulose 5-phosphate <=> Sedoheptulose 7-phosphate + D-Glyceraldehyde 3-phosphate. Sedoheptulose 7-phosphate + D-Glyceraldehyde 3-phosphate <=> D-Ribose 5-phosphate + D-Xylulose 5-phosphate (R01641, EC 2.2.1.1). Catalysed by transketolase: tkt (F0161_04510).
(7) Sedoheptulose 7-phosphate + D-Glyceraldehyde 3-phosphate <=> D-Erythrose 4-phosphate + D-Fructose 6-phosphate (R08575, EC 2.2.1.2). Catalysed by transaldolase: F0161_06055.
(8) D-Erythrose 4-phosphate + D-Xylulose 5-phosphate <=> D-Fructose 6-phosphate + D-Glyceraldehyde 3-phosphate. D-Fructose 6-phosphate + D-Glyceraldehyde 3-phosphate <=> D-Erythrose 4-phosphate + D-Xylulose 5-phosphate (R01067, EC 2.2.1.1). Catalysed by transketolase: tkt.
(9) D-Fructose 6-phosphate <=> alpha-D-Glucose 6-phosphate. alpha-D-Glucose 6-phosphate <=> D-Fructose 6-phosphate (R13199, EC 5.3.1.9). Catalysed by glucose-6-phosphate isomerase: F0161_08695.
(10) alpha-D-Glucose 6-phosphate <=> beta-D-Glucose 6-phosphate (R02739, EC 5.3.1.9). Catalysed by glucose-6-phosphate isomerase: F0161_08695.

Further reactions
  2-Dehydro-3-deoxy-6-phospho-D-gluconate <=> D-Glyceraldehyde 3-phosphate + Pyruvate (R05605, EC 4.1.2.14). Catalysed by 2-dehydro-3-deoxyphosphogluconate aldolase / (4S)-4-hydroxy-2-oxoglutarate aldolase: eda (F0161_03340).
  D-Ribose 5-phosphate <=> 5-Phospho-alpha-D-ribose 1-diphosphate. ATP + D-Ribose 5-phosphate <=> AMP + 5-Phospho-alpha-D-ribose 1-diphosphate (R01049, EC 2.7.6.1). Catalysed by ribose-phosphate pyrophosphokinase: F0161_07600, F0161_09810.
  2-Dehydro-3-deoxy-D-gluconate => 2-Dehydro-3-deoxy-6-phospho-D-gluconate. ATP + 2-Dehydro-3-deoxy-D-gluconate <=> ADP + 2-Dehydro-3-deoxy-6-phospho-D-gluconate (R01541, EC 2.7.1.45). Catalysed by 2-dehydro-3-deoxygluconokinase: F0161_00090.
  D-Xylulose 5-phosphate => D-Glyceraldehyde 3-phosphate. D-Xylulose 5-phosphate + Orthophosphate <=> Acetyl phosphate + D-Glyceraldehyde 3-phosphate + H2O (R01621, EC 4.1.2.9). Catalysed by xylulose-5-phosphate/fructose-6-phosphate phosphoketolase: F0161_02190.
  alpha-D-Glucose 6-phosphate <=> beta-D-Fructose 6-phosphate (R02740, EC 5.3.1.9). Catalysed by glucose-6-phosphate isomerase: F0161_08695.
  D-Gluconic acid => 6-Phospho-D-gluconate. ATP + D-Gluconic acid <=> ADP + 6-Phospho-D-gluconate (R01737, EC 2.7.1.12). Catalysed by gluconokinase: gntK (F0161_03910).
  D-Ribose <=> D-Ribose 5-phosphate. ATP + D-Ribose <=> ADP + D-Ribose 5-phosphate (R01051, EC 2.7.1.15). Catalysed by ribokinase: rbsK (F0161_01240), rbsK (F0161_03040), rbsK (F0161_04275).
  alpha-D-Ribose 1-phosphate <=> D-Ribose 5-phosphate (R01057, EC 5.4.2.2, 5.4.2.7). Catalysed by phosphoglucomutase: F0161_09040; phosphopentomutase: F0161_10015.
  2-Deoxy-D-ribose 1-phosphate <=> 2-Deoxy-D-ribose 5-phosphate (R02749, EC 5.4.2.7). Catalysed by phosphopentomutase: F0161_10015.
  2-Deoxy-D-ribose 5-phosphate <=> D-Glyceraldehyde 3-phosphate. 2-Deoxy-D-ribose 5-phosphate <=> D-Glyceraldehyde 3-phosphate + Acetaldehyde (R01066, EC 4.1.2.4). Catalysed by deoxyribose-phosphate aldolase: deoC (F0161_10020).
  Deoxyribose <=> 2-Deoxy-D-ribose 5-phosphate. 2-Deoxy-D-ribose 5-phosphate + ADP <=> Deoxyribose + ATP (R02750, EC 2.7.1.15, 2.7.1.229). Catalysed by ribokinase: rbsK.

The pathway described above: Pentose phosphate pathway - Paucilactobacillus nenjiangensis
KEGG pathway lnn00030
Class: Metabolism > Carbohydrate metabolism

Modules complete in this genome
  Pentose phosphate pathway (Pentose phosphate cycle) (M00004)
  PRPP biosynthesis, ribose-5P => PRPP (M00005)
  Pentose phosphate pathway, oxidative phase, glucose-6P => ribulose-5P (M00006)
  Pentose phosphate pathway, non-oxidative phase, fructose-6P => ribose-5P (M00007)
